Organism: Rhinopomastus cyanomelas. Proteins placed by automatic annotation (unreviewed entries).

Sub-pathway: S-adenosylmethioninamine from S-adenosyl-L-methionine
Step 1 of 1: adenosylmethionine decarboxylase (EC 4.1.1.50). Genes: Amd1 (RHICYA_R08943, A0A7L1N6G1)
  S-adenosyl-L-methionine + H(+) = S-adenosyl 3-(methylsulfanyl)propylamine + CO2 [RHEA:15981]

Pathway: S-adenosylmethioninamine biosynthesis (amine and polyamine biosynthesis) in Rhinopomastus cyanomelas.
